UDP-N-acetylgalactosamine biosynthesis

Organism: Oryza sativa Indica Group
Source: Plant Reactome R-OSI-1119386; GO: UDP-N-acetylgalactosamine biosynthetic process (GO:0019277)

Inferred computationally, by protein orthology, from the curated rice pathway; names of forms and residue numbers follow that pathway's proteins.

Parent pathway: Secondary metabolism

Steps in order:

1. Glucosamine-phosphate N-acetyltransferase
Inputs: Ac-CoA + GlcN6P
Outputs: CoA-SH + AcGlcN6P
Location: cytosol
Enzyme or catalyst: glucosamine 6-phosphate N-acetyltransferase, glucosamine 6-phosphate N-acetyltransferase activity (EC 2.3.1.4)
Where:
  Ac-CoA = acetyl-CoA(4-)
  GlcN6P = alpha-D-glucosamine 6-phosphate(1-)
  CoA-SH = coenzyme A(4-)
  AcGlcN6P = N-acetyl-D-glucosamine 6-phosphate(2-)
  glucosamine 6-phosphate N-acetyltransferase = any of BGIOSGA029549, BGIOSGA008928
Next: step 2

2. Phosphoacetylglucosamine mutase
Inputs: AcGlcN6P
Outputs: AcGlcN1P
Location: cytosol
Enzyme or catalyst: BGIOSGA024666, phosphoacetylglucosamine mutase activity (EC 5.4.2.3)
Where:
  AcGlcN1P = N-acetyl-alpha-D-glucosamine 1-phosphate(2-)

Participating genes (3): BGIOSGA008928, BGIOSGA024666, BGIOSGA029549